Organism: Perkinsus olseni. Proteins placed by automatic annotation (unreviewed entries).

Sub-pathway: glutathione from L-cysteine and L-glutamate
Step 1 of 2: glutamate--cysteine ligase (EC 6.3.2.2). Genes: FOZ63_013583 (A0A7J6Q553), FOZ63_019407 (A0A7J6QUR6), FOZ63_000887 (A0A7J6RZ71), FOZ63_013506 (A0A7J6T389), FOZ63_003240 (A0A7J6U402), FOZ63_026568 (A0A7J6UJR0)
  L-cysteine + L-glutamate + ATP = gamma-L-glutamyl-L-cysteine + ADP + phosphate + H(+) [RHEA:13285]
Step 2 of 2: glutathione synthase (EC 6.3.2.3). Genes: FOZ63_027551 (A0A7J6TY14)
  gamma-L-glutamyl-L-cysteine + glycine + ATP = glutathione + ADP + phosphate + H(+) [RHEA:13557]

Pathway: glutathione biosynthesis (sulfur metabolism) in Perkinsus olseni.
